# Cell cycle organisation > mitosis and meiosis > meiotic recombination > meiotic double strand break initiation > accessory protein (PRD1/MEI1)

Organism: Musa acuminata
Source: MapMan bin assignment (PLAZA 5.0)

Genes assigned to this bin (1):
- Ma05_g00650

Identifier: 13.3.5.2.2
Parent bin: Cell cycle organisation > mitosis and meiosis > meiotic recombination > meiotic double strand break initiation
